L-lysine biosynthesis via DAP pathway in Phytophthora sojae strain P6497

Class: Amino-acid biosynthesis. Proteins placed by automatic annotation (unreviewed entries).

Sub-pathway: (S)-tetrahydrodipicolinate from L-aspartate
Step 2 of 4: aspartate-semialdehyde dehydrogenase (EC 1.2.1.11). Genes: PHYSODRAFT_294733 (G4YJB1)
  L-aspartate 4-semialdehyde + phosphate + NADP(+) = 4-phospho-L-aspartate + NADPH + H(+) [RHEA:24284]
Step 3 of 4: 4-hydroxy-tetrahydrodipicolinate synthase (EC 4.3.3.7). Genes: PHYSODRAFT_349787 (G4YYE7)
  L-aspartate 4-semialdehyde + pyruvate = (2S,4S)-4-hydroxy-2,3,4,5-tetrahydrodipicolinate + H2O + H(+) [RHEA:34171]

Not placed at a step:
Other members. Genes: PHYSODRAFT_498898 (G4ZEM9)
